Organism: Drosophila melanogaster

Inferred computationally, by protein orthology, from the curated human pathway; names of forms and residue numbers follow that pathway's proteins.

Steps (the source gives no order):

Step 1. PIAS1 SUMOylates SATB1 with SUMO2,3
2 UBE2I:SUMO2,UBE2I:SUMO3 + dve(1-763) -> dve(1-763) {sumoylated lysine at 744} + 2 lwr
Compartment: nucleoplasm
Catalyst: Su(var)2-10(1-651), SUMO transferase activity
Where:
  UBE2I:SUMO2,UBE2I:SUMO3 = any of SUMO2:UBE2I, SUMO3:UBE2I
  SUMO2:UBE2I = complex of Sumo(1-93) {S-(glycyl)-L-cysteine (Cys-Gly) at 93}, SUMO2-C93-UBE2I (lwr)
  SUMO2-C93-UBE2I (lwr): with S-(glycyl)-L-cysteine (Cys-Gly) at 93
  SUMO3:UBE2I = complex of Sumo(1-92) {S-(glycyl)-L-cysteine (Cys-Gly) at 92}, SUMO3-C93-UBE2I (lwr)
  SUMO3-C93-UBE2I (lwr): with S-(glycyl)-L-cysteine (Cys-Gly) at 93
PMID: 18408014, 20351170, 24782567

Step 2. SUMOylation of Histone H4 with SUMO3
2 SUMO3:UBE2I + His4:CG33889 -> His4:CG33889 {sumoylated lysine} + 2 lwr
Compartment: nucleoplasm
Catalyst: SUMO3:UBE2I, SUMO transferase activity
PMID: 14578449

Step 3. PIAS1 SUMOylates SATB2 with SUMO3
dve(1-733) + 4 SUMO3:UBE2I -> dve(1-733) {sumoylated lysine at 233, sumoylated lysine at 350} + 4 lwr
Compartment: nucleoplasm
Catalyst: Su(var)2-10(1-651), SUMO transferase activity
PMID: 23750026, 14701874, 25391492

Step 4. PIAS1 SUMOylates L3MBTL2 with SUMO2
4 SUMO2:UBE2I + L3MBTL2 (Sfmbt) -> polySUMO2-K675,K700-L3MBTL2 (Sfmbt) + 4 lwr
Compartment: nucleoplasm
Catalyst: Su(var)2-10(1-651), SUMO transferase activity
Where:
  polySUMO2-K675,K700-L3MBTL2 (Sfmbt): with sumoylated lysine at 675, sumoylated lysine at 700
PMID: 24369422, 24782567

Step 5. RANBP2 SUMOylates HDAC4 with SUMO2,3
HDAC4 + 2 UBE2I:SUMO2,UBE2I:SUMO3 -> polySUMO2,3-K559-HDAC4 + 2 lwr
Compartment: nucleoplasm
Catalyst: Nuclear Pore Complex (NPC) [nuclear envelope], SUMO transferase activity (active unit: Nup358)
Where:
  polySUMO2,3-K559-HDAC4: with sumoylated lysine at 559
  Nuclear Pore Complex (NPC) = complex of 48 RAE1, 8 Nup358, 32 Nup93 complex, 32 Nup62 Complex, 32 mbo, 32 NDC1, 16 NUP188, 32 Nup107-160 complex, 16 NUPL2 (CG18787), 8 NUP153, 32 NUP50, 16 Nup44A, 8 Aladin(1-546), 16 Gp210, 8 Nup98-96(1-863), 8 NUP214, 16 Mgtor, 16 Nup214
  Nup93 complex = complex of Nup154, Nup93-2, NUP205, NUP35
  Nup62 Complex = complex of NUP58-1, NUP54, NUP62
  Nup107-160 complex = complex of Nup75, NUP43, NUP133, NUP160, Nup44A, Nup98-96(1-880), SEC13, NUP107, NUP37
PMID: 12032081

Genes (35): Aladin, CG18787, Gp210, HDAC4, His4, Mgtor, Ndc1, Nup107, Nup133, Nup153, Nup154, Nup160, Nup188, Nup205, Nup214, Nup35, Nup358, Nup37, Nup43, Nup44A, Nup50, Nup54, Nup58, Nup62, Nup75, Nup93-2, Nup98-96, Rae1, Sec13, Sfmbt, Su(var)2-10, Sumo, dve, lwr, mbo

These steps make up the pathway: SUMOylation of chromatin organization proteins
Reactome R-DME-4551638

Part of: SUMO E3 ligases SUMOylate target proteins

PMID: 23328396